superpathway of purine nucleotides de novo biosynthesis I

Organism: Oryza punctata
Source: OpunctataCyc enzyme list, placed on PMN pathways by enzyme name (computationally predicted pathway/genome database)

Reactions in order:
[5-aminoimidazole ribonucleotide biosynthesis I]
1. 5-phospho-α-D-ribose 1-diphosphate + L-glutamine + H2O => 5-phospho-β-D-ribosylamine + diphosphate + L-glutamate (EC 2.4.2.14; PRPPAMIDOTRANS-RXN)
   enzyme: amidophosphoribosyltransferase, encoded by OPUNC01G37650, OPUNC05G15500
2. 5-phospho-β-D-ribosylamine + ATP + glycine => H+ + ADP + phosphate + N1-(5-phospho-β-D-ribosyl)glycinamide (EC 6.3.4.13; GLYRIBONUCSYN-RXN)
   no enzyme is linked to this step in the database
3. an N10-formyltetrahydrofolate + N1-(5-phospho-β-D-ribosyl)glycinamide => a tetrahydrofolate + N2-formyl-N1-(5-phospho-β-D-ribosyl)glycinamide + H+ (EC 2.1.2.2; GART-RXN)
   enzyme: phosphoribosylglycinamide formyltransferase, encoded by OPUNC08G17550, OPUNC06G14700
4. ATP + N2-formyl-N1-(5-phospho-β-D-ribosyl)glycinamide + L-glutamine + H2O => H+ + L-glutamate + ADP + phosphate + 2-(formamido)-N1-(5-phospho-β-D-ribosyl)acetamidine (EC 6.3.5.3; FGAMSYN-RXN)
   enzyme: phosphoribosylformylglycinamide synthetase, encoded by OPUNC01G38600, OPUNC05G00250
5. ATP + 2-(formamido)-N1-(5-phospho-β-D-ribosyl)acetamidine => H+ + ADP + phosphate + 5-amino-1-(5-phospho-β-D-ribosyl)imidazole (EC 6.3.3.1; AIRS-RXN)
   enzyme: phosphoribosylformylglycinamide cyclo-ligase, encoded by OPUNC03G36930
[inosine-5'-phosphate biosynthesis II]
6. 5-amino-1-(5-phospho-β-D-ribosyl)imidazole + CO2 <=> 2 H+ + 5-amino-1-(5-phospho-D-ribosyl)imidazole-4-carboxylate (EC 4.1.1.21; AIRCARBOXY-RXN)
   enzyme: phosphoribosylaminoimidazole carboxylase, encoded by OPUNC01G06160
7. ATP + 5-amino-1-(5-phospho-D-ribosyl)imidazole-4-carboxylate + L-aspartate => H+ + ADP + phosphate + 5'-phosphoribosyl-4-(N-succinocarboxamide)-5-aminoimidazole (EC 6.3.2.6; SAICARSYN-RXN)
   enzyme: phosphoribosylaminoimidazole-succinocarboxamide synthase, encoded by OPUNC09G11680
8. 5'-phosphoribosyl-4-(N-succinocarboxamide)-5-aminoimidazole => fumarate + 5-amino-1-(5-phospho-D-ribosyl)imidazole-4-carboxamide (EC 4.3.2.2; AICARSYN-RXN)
   enzyme: 5'-phosphoribosyl-4-(N-succinocarboxamide)-5-aminoimidazole lyase, encoded by OPUNC03G14540
9. an N10-formyltetrahydrofolate + 5-amino-1-(5-phospho-D-ribosyl)imidazole-4-carboxamide => a tetrahydrofolate + 5-formamido-1-(5-phospho-D-ribosyl)-imidazole-4-carboxamide (EC 2.1.2.3; AICARTRANSFORM-RXN)
   enzyme: AICAR transformylase, encoded by OPUNC08G05820
10. 5-formamido-1-(5-phospho-D-ribosyl)-imidazole-4-carboxamide => IMP + H2O (EC 3.5.4.10; IMPCYCLOHYDROLASE-RXN)
   enzyme: IMP cyclohydrolase, encoded by OPUNC08G05820
[guanosine ribonucleotides de novo biosynthesis]
11. IMP + H2O + NAD+ <=> XMP + NADH + H+ (EC 1.1.1.205; IMP-DEHYDROG-RXN)
   enzyme: inosine 5'-monophosphate dehydrogenase, encoded by OPUNC02G34550, OPUNC03G33230
12. XMP + H2O + L-glutamine + ATP => 2 H+ + L-glutamate + GMP + diphosphate + AMP (EC 6.3.5.2; GMP-SYN-GLUT-RXN)
   enzyme: xanthosine-5'-phosphate:L-glutamine amido-ligase (AMP-forming), encoded by OPUNC08G09960
13. ATP + GMP <=> ADP + GDP (EC 2.7.4.8; GUANYL-KIN-RXN)
   enzyme: guanylate kinase, encoded by OPUNC03G14950, OPUNC12G12410
14. ATP + GDP => ADP + GTP (EC 2.7.4.6; GDPKIN-RXN)
   no enzyme is linked to this step in the database
[guanosine deoxyribonucleotides de novo biosynthesis I]
15. GDP + a reduced thioredoxin => dGDP + an oxidized thioredoxin + H2O (EC 1.17.4.1; GDPREDUCT-RXN)
   enzyme: ribonucleoside-diphosphate reductase, encoded by OPUNC02G33590, OPUNC06G01480, OPUNC06G04380, OPUNC06G09400
16. ATP + dGDP => ADP + dGTP (EC 2.7.4.6; DGDPKIN-RXN)
   no enzyme is linked to this step in the database
[adenosine ribonucleotides de novo biosynthesis]
17. L-aspartate + IMP + GTP => adenylosuccinate + phosphate + GDP + 2 H+ (EC 6.3.4.4; ADENYLOSUCCINATE-SYNTHASE-RXN)
   enzyme: adenylosuccinate synthetase, encoded by OPUNC03G05240, OPUNC03G28040
18. adenylosuccinate => AMP + fumarate (EC 4.3.2.2; AMPSYN-RXN)
   enzyme: adenylosuccinate lyase, encoded by OPUNC03G14540
19. ATP + AMP <=> 2 ADP (EC 2.7.4.3; ADENYL-KIN-RXN)
   enzyme: adenylate kinase, encoded by OPUNC08G08520, OPUNC11G09940, OPUNC03G02200, OPUNC12G06500, OPUNC04G26640, OPUNC07G10370, OPUNC08G00640, OPUNC08G01280
[adenosine deoxyribonucleotides de novo biosynthesis I]
20. ADP + a reduced thioredoxin => dADP + an oxidized thioredoxin + H2O (EC 1.17.4.1; ADPREDUCT-RXN)
21. ATP + dADP => ADP + dATP (EC 2.7.4.6; DADPKIN-RXN)
   no enzyme is linked to this step in the database

Genes (29): OPUNC01G37650, OPUNC05G15500, OPUNC08G17550, OPUNC06G14700, OPUNC01G38600, OPUNC05G00250, OPUNC03G36930, OPUNC01G06160, OPUNC09G11680, OPUNC03G14540, OPUNC08G05820, OPUNC02G34550, OPUNC03G33230, OPUNC08G09960, OPUNC03G14950, OPUNC12G12410, OPUNC02G33590, OPUNC06G01480, OPUNC06G04380, OPUNC06G09400, PURA, OPUNC08G08520, OPUNC11G09940, OPUNC03G02200, OPUNC12G06500, OPUNC04G26640, OPUNC07G10370, OPUNC08G00640, OPUNC08G01280

Identifier: PWY-841
Synonyms: purine biosynthesis 2
Pathway class: Purine Nucleotide De Novo Biosynthesis
Sub-pathways: guanosine deoxyribonucleotides de novo biosynthesis I; guanosine ribonucleotides de novo biosynthesis; adenosine ribonucleotides de novo biosynthesis; inosine-5'-phosphate biosynthesis II; 5-aminoimidazole ribonucleotide biosynthesis I
Linked pathways: glycine -> glycine biosynthesis I
Evidence in the reference record: computational

Summary (from the reference record of this pathway):
Purine nucleotides participate in many aspects of cellular metabolism including the structure of DNA and RNA, serving as enzyme cofactors, functioning in cellular signaling, acting as phosphate group donors, and generating cellular energy. Maintenance of the proper balance of intracellular pools of these nucleotides is critical to normal function. This occurs through a combination of de novo biosynthesis and salvage pathways for pre-existing purine bases, nucleosides and nucleotides. The de novo biosynthetic pathway for purine nucleotides is highly conserved among organisms, but its regulation and the organization of the genes encoding the enzymes vary. This fourteen step pathway contains ten steps that branch at IMP to form AMP and GMP, each in two steps. Regulation of the pathway has been well studied in microbes such as Escherichia coli, Bacillus subtilis and Saccharomyces cerevisiae, but little is known about its regulation in higher eukaryotes (metazoa and plants [PMID 8938402]). The pathway appears to vary in archaea [PMID 9150241]. Some organisms, such as the mycoplasmas, do not biosynthesize purine and pyrimidine bases de novo and must rely on salvage pathways [PMID 11737647]. In Saccharomyces cerevisiae regulation of the pathway occurs at both the enzyme level as shown in this pathway, and at the genetic level. For example, at the genetic level positive-acting regulatory proteins Bas1 and Pho2 and biosynthetic intermediates 5'-phosphoribosyl-4-(N-succinocarboxamide)-5-aminoimidazole and/or 5-amino-1-(5-phospho-D-ribosyl)imidazole-4-carboxamide are required to derepress ADE gene expression. Reviewed in [PMID 17052198] and [PMID 1574589].
